# Arginine biosynthesis - Superficieibacter sp. HKU1
KEGG pathway supe00220
Organism: Superficieibacter sp. HKU1 (Prokaryotes > Bacteria > Enterobacteria > Superficieibacter)
Projected from a reference pathway through KEGG orthologs, so not all of it need apply to this organism.
Class: Metabolism > Amino acid metabolism

Ornithine biosynthesis, glutamate => ornithine (module M00028, complete in this genome)
(1) L-Glutamate => N-Acetyl-L-glutamate. Acetyl-CoA + L-Glutamate <=> CoA + N-Acetyl-L-glutamate (R00259, EC 2.3.1.1). Catalysed by amino-acid N-acetyltransferase: argA (P0H77_17380).
(2) N-Acetyl-L-glutamate => N-Acetyl-L-glutamate 5-phosphate. ATP + N-Acetyl-L-glutamate <=> ADP + N-Acetyl-L-glutamate 5-phosphate (R02649, EC 2.7.2.8). Catalysed by acetylglutamate kinase: argB (P0H77_22210).
(3) N-Acetyl-L-glutamate 5-phosphate => N-Acetyl-L-glutamate 5-semialdehyde. N-Acetyl-L-glutamate 5-semialdehyde + Orthophosphate + NADP+ <=> N-Acetyl-L-glutamate 5-phosphate + NADPH + H+ (R03443, EC 1.2.1.38). Catalysed by N-acetyl-gamma-glutamyl-phosphate reductase: argC (P0H77_22215).
(4) N-Acetyl-L-glutamate 5-semialdehyde => N-Acetylornithine. N-Acetylornithine + 2-Oxoglutarate <=> N-Acetyl-L-glutamate 5-semialdehyde + L-Glutamate (R02283, EC 2.6.1.11). Catalysed by acetylornithine/N-succinyldiaminopimelate aminotransferase: P0H77_02210.
(5) N-Acetylornithine => L-Ornithine. N-Acetylornithine + H2O <=> Acetate + L-Ornithine (R00669, EC 3.5.1.16). Catalysed by acetylornithine deacetylase: P0H77_17000, argE (P0H77_17080), argE (P0H77_22220).

Arginine biosynthesis, ornithine => arginine (module M00844, complete in this genome)
(1) Carbamoyl phosphate + L-Ornithine => L-Citrulline. Carbamoyl phosphate + L-Ornithine <=> Orthophosphate + L-Citrulline (R01398, EC 2.1.3.3). Catalysed by ornithine carbamoyltransferase: argF (P0H77_03145), argF (P0H77_03165).
(2) L-Citrulline + L-Aspartate => N-(L-Arginino)succinate. ATP + L-Citrulline + L-Aspartate <=> AMP + Diphosphate + N-(L-Arginino)succinate (R01954, EC 6.3.4.5). Catalysed by argininosuccinate synthase: argG (P0H77_20050).
(3) N-(L-Arginino)succinate => L-Arginine + Fumarate. N-(L-Arginino)succinate <=> Fumarate + L-Arginine (R01086, EC 4.3.2.1). Catalysed by argininosuccinate lyase: argH (P0H77_22205).

Ornithine-ammonia cycle (module M00978, partly present)
(1) Ammonia => L-Glutamine. ATP + L-Glutamate + Ammonia <=> ADP + Orthophosphate + L-Glutamine (R00253, EC 6.3.1.2). Catalysed by glutamine synthetase: glnA (P0H77_22820).
(2) L-Glutamine => Carbamoyl phosphate. 2 ATP + L-Glutamine + HCO3- + H2O <=> 2 ADP + Orthophosphate + L-Glutamate + Carbamoyl phosphate (R00575, EC 6.3.5.5). Catalysed by carbamoyl-phosphate synthase large subunit: carB (P0H77_04360); carbamoyl-phosphate synthase small subunit: carA (P0H77_04355).
(3) Carbamoyl phosphate => L-Citrulline. Reaction R01398 (argF), as in step 1 of module M00844.
(4) L-Citrulline => N-(L-Arginino)succinate. Reaction R01954 (argG), as in step 2 of module M00844.
(5) N-(L-Arginino)succinate => L-Arginine. Reaction R01086 (argH), as in step 3 of module M00844.
(6) L-Arginine => CO2 + Ammonia. Reaction R13308. No gene is listed for this step.

Further reactions
N-Acetyl-L-citrulline => L-Citrulline. N-Acetyl-L-citrulline + H2O <=> Acetate + L-Citrulline (R09107, EC 3.5.1.16). Catalysed by acetylornithine deacetylase: P0H77_17000, argE.
Ammonia <=> Carbamoyl phosphate. ATP + Ammonia + HCO3- <=> ADP + Carbamoyl phosphate + H2O (R00150, EC 2.7.2.2). Catalysed by carbamate kinase: arcC (P0H77_03150).
L-Glutamate <=> Ammonia. L-Glutamate + NADP+ + H2O <=> 2-Oxoglutarate + Ammonia + NADPH + H+ (R00248, EC 1.4.1.4). Catalysed by glutamate dehydrogenase (NADP+): gdhA (P0H77_09825).
L-Arginine <=> L-Citrulline. L-Arginine + H2O <=> L-Citrulline + Ammonia (R00552, EC 3.5.3.6). Catalysed by arginine deiminase: arcA (P0H77_03155).
L-Glutamine => Ammonia. L-Glutamine + H2O <=> L-Glutamate + Ammonia (R00256, EC 3.5.1.2, 6.3.5.5). Catalysed by glutaminase: glsB (P0H77_11235); carbamoyl-phosphate synthase large subunit: carB; carbamoyl-phosphate synthase small subunit: carA.
Urea => Ammonia + HCO3-. Urea + 2 H2O <=> HCO3- + 2 Ammonia (R13420, EC 3.5.1.5). Catalysed by urease subunit alpha: ureC (P0H77_19225); urease subunit beta: P0H77_19220; urease subunit gamma: P0H77_19215.
2-Oxoglutarate => L-Glutamate. L-Alanine + 2-Oxoglutarate <=> Pyruvate + L-Glutamate (R00258, EC 2.6.1.2). Catalysed by alanine-synthesizing transaminase: alaA (P0H77_14845).
2-Oxoglutarate => L-Glutamate. L-Aspartate + 2-Oxoglutarate <=> Oxaloacetate + L-Glutamate (R00355, EC 2.6.1.1). Catalysed by aspartate aminotransferase: P0H77_08745.

Modules complete in this genome
Ornithine biosynthesis, glutamate => ornithine (M00028)
Arginine biosynthesis, ornithine => arginine (M00844)
